Organism: Halomonas lysinitropha. Proteins placed by automatic annotation (unreviewed entries).

Sub-pathway: L-glutamate and succinate from L-arginine
Step 2 of 5: N-succinylarginine dihydrolase (EC 3.5.3.23). Genes: astB (HALO32_01034, A0A5K1I4Z4)
  N(2)-succinyl-L-arginine + 2 H2O + 2 H(+) = N(2)-succinyl-L-ornithine + 2 NH4(+) + CO2 [RHEA:19533]
Step 4 of 5: succinylglutamate-semialdehyde dehydrogenase (EC 1.2.1.71). Genes: astD (HALO32_01033, A0A5K1IAK6)
  N-succinyl-L-glutamate 5-semialdehyde + NAD(+) + H2O = N-succinyl-L-glutamate + NADH + 2 H(+) [RHEA:10812]
Step 5 of 5: succinylglutamate desuccinylase (EC 3.5.1.96). Genes: astE (HALO32_01138, A0A5K1I548)
  N-succinyl-L-glutamate + H2O = L-glutamate + succinate [RHEA:15169]

Pathway: L-arginine degradation via AST pathway (amino-acid degradation) in Halomonas lysinitropha.
